A KEGG organism pathway
Organism: Malus domestica (apple) (Eukaryotes > Plants > Eudicots > Rose family)
Derived from the reference map by orthology, which does not show that the pathway is active here.

[Reaction sequence 1 (genes listed for only part of it)]
1) Pyruvate => (R)-2-Methylmalate. Reaction R07399. No gene is listed for this step.
2) (R)-2-Methylmalate <=> 2-Methylmaleate. (R)-2-Methylmalate <=> 2-Methylmaleate + H2O (R03896, EC 4.2.1.35). Catalysed by 3-isopropylmalate/(R)-2-methylmalate dehydratase large subunit: 103403601, 108169884; 3-isopropylmalate/(R)-2-methylmalate dehydratase small subunit: 103427515, 103437102.
3) 2-Methylmaleate <=> D-erythro-3-Methylmalate. 2-Methylmaleate + H2O <=> D-erythro-3-Methylmalate (R03898, EC 4.2.1.35). Catalysed by 3-isopropylmalate/(R)-2-methylmalate dehydratase large subunit: 103403601, 108169884; 3-isopropylmalate/(R)-2-methylmalate dehydratase small subunit: 103427515, 103437102.
4) D-erythro-3-Methylmalate <=> 2-Oxobutanoate. 2-Oxobutanoate + CO2 + NADH + H+ <=> D-erythro-3-Methylmalate + NAD+ (R00994, EC 1.1.1.85). Catalysed by 3-isopropylmalate dehydrogenase: 103436054.

[Further reactions]
Pyruvate => (S)-2-Acetolactate. (S)-2-Acetolactate + CO2 <=> 2 Pyruvate (R00226, EC 2.2.1.6). Catalysed by acetolactate synthase I/II/III large subunit: 103436863, 103439765; acetolactate synthase I/III small subunit: 103412455, 103417939, 103431447, 103435112.

The pathway described above: C5-Branched dibasic acid metabolism - Malus domestica (apple)
KEGG pathway mdm00660
Class: Metabolism > Carbohydrate metabolism
